NAD(+) biosynthesis in Aureibaculum marinum

Class: Cofactor biosynthesis. Proteins placed by automatic annotation (unreviewed entries).

Sub-pathway: iminoaspartate from L-aspartate (oxidase route)
Step 1 of 1: L-aspartate oxidase (EC 1.4.3.16). Genes: nadB (EGM88_05855, A0A3N4NRN0)
  L-aspartate + O2 = iminosuccinate + H2O2 [RHEA:25876]

Sub-pathway: nicotinate D-ribonucleotide from nicotinate
Step 1 of 1: nicotinate phosphoribosyltransferase (EC 6.3.4.21). Genes: EGM88_01135 (A0A3N4NU53)
  5-phospho-alpha-D-ribose 1-diphosphate + nicotinate + ATP + H2O = nicotinate beta-D-ribonucleotide + ADP + phosphate + diphosphate [RHEA:36163]

Sub-pathway: quinolinate from L-kynurenine
Step 1 of 3: kynurenine 3-monooxygenase (EC 1.14.13.9). Genes: kmo (EGM88_05100, A0A3N4NQC4)
  L-kynurenine + NADPH + O2 + H(+) = 3-hydroxy-L-kynurenine + NADP(+) + H2O [RHEA:20545]
Step 2 of 3: kynureninase (EC 3.7.1.3). Genes: kynU (EGM88_05105, A0A3N4PGB4)
  3-hydroxy-L-kynurenine + H2O = 3-hydroxyanthranilate + L-alanine + H(+) [RHEA:25143]
  L-kynurenine + H2O = anthranilate + L-alanine + H(+) [RHEA:16813]
Step 3 of 3: 3-hydroxyanthranilate 3,4-dioxygenase (EC 1.13.11.6). Genes: nbaC (EGM88_05075, A0A3N4NV75)
  3-hydroxyanthranilate + O2 = (2Z,4Z)-2-amino-3-carboxymuconate 6-semialdehyde [RHEA:17953]

Sub-pathway: quinolinate from iminoaspartate
Step 1 of 1: quinolinate synthase (EC 2.5.1.72). Genes: nadA (EGM88_05850, A0A3N4PH46)
  iminosuccinate + dihydroxyacetone phosphate = quinolinate + phosphate + 2 H2O + H(+) [RHEA:25888]

Sub-pathway: nicotinate D-ribonucleotide from quinolinate
Step 1 of 1: nicotinate-nucleotide diphosphorylase (carboxylating) (EC 2.4.2.19). Genes: nadC (EGM88_05430, A0A3N4PGG9)
  nicotinate beta-D-ribonucleotide + CO2 + diphosphate = quinolinate + 5-phospho-alpha-D-ribose 1-diphosphate + 2 H(+) [RHEA:12733]

Sub-pathway: deamido-NAD(+) from nicotinate D-ribonucleotide
Step 1 of 1: nicotinate-nucleotide adenylyltransferase (EC 2.7.7.18). Genes: nadD (EGM88_08555, A0A3N4NZ47)
  nicotinate beta-D-ribonucleotide + ATP + H(+) = deamido-NAD(+) + diphosphate [RHEA:22860]

Sub-pathway: NAD(+) from deamido-NAD(+) (ammonia route)
Step 1 of 1: NAD(+) synthase (EC 6.3.1.5). Genes: nadE (EGM88_04270, A0A3N4NRQ4)
  deamido-NAD(+) + NH4(+) + ATP = AMP + diphosphate + NAD(+) + H(+) [RHEA:21188]
